Dimethylallyl diphosphate biosynthesis in Anaerobranca californiensis DSM 14826

Class: Isoprenoid biosynthesis. Proteins placed by automatic annotation (unreviewed entries).

Sub-pathway: dimethylallyl diphosphate from (2E)-4-hydroxy-3-methylbutenyl diphosphate
Step 1 of 1: 4-hydroxy-3-methylbut-2-enyl diphosphate reductase (EC 1.17.7.4). Genes: ispH (SAMN02745227_01033, A0A1M6N6R5)
  dimethylallyl diphosphate + 2 oxidized [2Fe-2S]-[ferredoxin] + H2O = (2E)-4-hydroxy-3-methylbut-2-enyl diphosphate + 2 reduced [2Fe-2S]-[ferredoxin] + 2 H(+) [RHEA:24825]
  isopentenyl diphosphate + 2 oxidized [2Fe-2S]-[ferredoxin] + H2O = (2E)-4-hydroxy-3-methylbut-2-enyl diphosphate + 2 reduced [2Fe-2S]-[ferredoxin] + 2 H(+) [RHEA:24488]
